Carbohydrate-active enzymes of one genome, by CAZy family (locus or protein name [GenBank protein]).
Glycoside Hydrolases (GH) in 27 proteins; GlycosylTransferases (GT) in 27 proteins; Polysaccharide Lyases (PL) in 1 proteins; Carbohydrate Esterases (CE) in 1 proteins; Carbohydrate-Binding Modules (CBM) in 6 proteins

GH1
  P3U20_07845 (LacG) [WQK62127.1]
  P3U20_12590 [WQK63027.1]
  P3U20_12175 [WQK62947.1]
  P3U20_01980 [WQK63730.1]
  P3U20_12760 [WQK63060.1]
  P3U20_00535 (AscB) [WQK63451.1]
  P3U20_12595 [WQK63028.1]
GH4
  P3U20_12470 [WQK63003.1]
  P3U20_12640 [WQK63036.1]
GH13
  P3U20_13905 (TreC) [WQK63260.1]
  P3U20_03610 [WQK64722.1]
GH25
  P3U20_12990 [WQK64781.1]
GH31
  P3U20_05395 [WQK64356.1]
GH32
  P3U20_01420 [WQK63619.1]
  P3U20_04285 [WQK64164.1]
GH35
  P3U20_01730 [WQK63681.1]
GH73
  P3U20_09955 [WQK62522.1]
  P3U20_05820 [WQK64430.1]
  P3U20_02980 [WQK63919.1]
GH101
  P3U20_09200 [WQK62383.1]
GH170
  P3U20_02265 [WQK63785.1]
  P3U20_02830 [WQK63889.1]
GHnc
  P3U20_12515 [WQK63012.1]
  P3U20_11075 [WQK62736.1]
  P3U20_01840 [WQK63702.1]
  P3U20_05040 [WQK64312.1]
  P3U20_10320 [WQK62591.1]
GT2
  P3U20_12435 [WQK62996.1]
  P3U20_12400 [WQK62989.1]
  P3U20_12455 [WQK63000.1]
  P3U20_08775 [WQK62302.1]
  P3U20_09850 [WQK62504.1]
  P3U20_12395 [WQK62988.1]
  P3U20_12460 [WQK63001.1]
  P3U20_12430 [WQK62995.1]
  P3U20_09890 [WQK62510.1]
  P3U20_09820 [WQK62498.1]
  P3U20_00555 [WQK63455.1]
GT4
  P3U20_00690 (GtfA) [WQK63481.1]
  P3U20_09805 [WQK62495.1]
  P3U20_09840 [WQK62502.1]
  P3U20_09795 [WQK62493.1]
  P3U20_07500 (BshA) [WQK62063.1]
  P3U20_12535 [WQK63016.1]
GT8
  P3U20_00695 (GtfB) [WQK63482.1]
GT26
  P3U20_09935 [WQK62519.1]
GT28
  P3U20_10125 [WQK62553.1]
  P3U20_07690 [WQK62096.1]
GT51
  P3U20_06080 [WQK64481.1]
  P3U20_07540 [WQK62071.1]
  P3U20_05140 (SgtB) [WQK64332.1]
GT119
  P3U20_04060 [WQK64125.1]
  P3U20_09430 [WQK62426.1]
GTnc
  P3U20_08435 [WQK62243.1]
PL20
  P3U20_03525 (fragment) [WQK64023.1]
CE9
  P3U20_05450 (NagA) [WQK64366.1]
CBM50
  P3U20_07370 [WQK62038.1]
  P3U20_10600 [WQK62645.1]
  P3U20_10875 [WQK62697.1]
CBM50+CBM50
  P3U20_02750 [WQK63873.1]
  P3U20_11470 [WQK62811.1]
CBM50+CBM50+CBM50
  P3U20_03650 [WQK64046.1]

The entry described above is Mammaliicoccus sciuri Dog031.